EMBL GEMs Leptospirillum ferrooxidans C2 3: Cell Envelope Biosynthesis
Organism: Leptospirillum ferrooxidans C2 3
108 reactions and 37 genes.
The model file names no subsystems; reactions are grouped by the subsystem or pathway that their identifiers have in BiGG, VMH, KEGG or MetaCyc, so a group may be only a fragment of its pathway.

1. 3-oxoacyl-[acyl-carrier-protein] reductase (n-C4:0), EC 1.1.1.100
   Acetoacetyl-ACP + H+ + NADPH <=> (3R)-3-Hydroxyacyl-[acyl-carrier protein] + NADP+  (cytosol)
   Genes: WP_014449813.1 or WP_041774349.1

2. 3-hydroxyacyl-[acyl-carrier-protein] dehydratase (n-C4:0), EC 4.2.1.58
   (3R)-3-Hydroxyacyl-[acyl-carrier protein] => But-2-enoyl-[acyl-carrier protein] + H2O  (cytosol)
   Genes: WP_014449621.1

3. Enoyl-[acyl-carrier-protein] reductase (NADH) (n-C4:0), EC 2.3.1.-
   But-2-enoyl-[acyl-carrier protein] + H+ + NADH => Butyryl-ACP (n-C4:0ACP) + NAD+  (cytosol)
   Genes: WP_014449727.1

4. 3-oxoacyl-[acyl-carrier-protein] synthase (n-C6:0), EC 2.3.1.86
   Butyryl-ACP (n-C4:0ACP) + H+ + Malonyl-[acyl-carrier protein] => 3-Oxohexanoyl-[acyl-carrier protein] + Acyl carrier protein + CO2  (cytosol)
   Genes: WP_014450095.1 or WP_014450099.1

5. 3-oxoacyl-[acyl-carrier-protein] reductase (n-C6:0), EC 2.3.1.86
   3-Oxohexanoyl-[acyl-carrier protein] + H+ + NADPH <=> (R)-3-Hydroxyhexanoyl-[acyl-carrier protein] + NADP+  (cytosol)
   Genes: WP_014449813.1 or WP_041774349.1

6. 3-hydroxyacyl-[acyl-carrier-protein] dehydratase (n-C6:0), EC 4.2.1.59
   (R)-3-Hydroxyhexanoyl-[acyl-carrier protein] => H2O + Trans-Hex-2-enoyl-[acyl-carrier protein]  (cytosol)
   Genes: WP_014449621.1

7. Enoyl-[acyl-carrier-protein] reductase (NADH) (n-C6:0), EC 2.3.1.-
   H+ + NADH + Trans-Hex-2-enoyl-[acyl-carrier protein] => Hexanoyl-ACP (n-C6:0ACP) + NAD+  (cytosol)
   Genes: WP_014449727.1

8. 3-oxoacyl-[acyl-carrier-protein] synthase (n-C8:0), EC 2.3.1.86
   H+ + Hexanoyl-ACP (n-C6:0ACP) + Malonyl-[acyl-carrier protein] => 3-Oxooctanoyl-[acyl-carrier protein] + Acyl carrier protein + CO2  (cytosol)
   Genes: WP_014450095.1 or WP_014450099.1

9. 3-oxoacyl-[acyl-carrier-protein] reductase (n-C8:0), EC 2.3.1.86
   3-Oxooctanoyl-[acyl-carrier protein] + H+ + NADPH <=> (R)-3-Hydroxyoctanoyl-[acyl-carrier protein] + NADP+  (cytosol)
   Genes: WP_014449813.1 or WP_041774349.1

10. 3-hydroxyacyl-[acyl-carrier-protein] dehydratase (n-C8:0), EC 4.2.1.59
   (R)-3-Hydroxyoctanoyl-[acyl-carrier protein] => H2O + Trans-Oct-2-enoyl-[acyl-carrier protein]  (cytosol)
   Genes: WP_014449621.1

11. Enoyl-[acyl-carrier-protein] reductase (NADH) (n-C8:0), EC 2.3.1.-
   H+ + NADH + Trans-Oct-2-enoyl-[acyl-carrier protein] => NAD+ + Octanoyl-ACP (n-C8:0ACP)  (cytosol)
   Genes: WP_014449727.1

12. 3-oxoacyl-[acyl-carrier-protein] synthase (n-C10:0), EC 2.3.1.86
   H+ + Malonyl-[acyl-carrier protein] + Octanoyl-ACP (n-C8:0ACP) => 3-Oxodecanoyl-[acyl-carrier protein] + Acyl carrier protein + CO2  (cytosol)
   Genes: WP_014450095.1 or WP_014450099.1

13. 3-oxoacyl-[acyl-carrier-protein] reductase (n-C10:0), EC 2.3.1.86
   3-Oxodecanoyl-[acyl-carrier protein] + H+ + NADPH <=> (R)-3-Hydroxydecanoyl-[acyl-carrier protein] + NADP+  (cytosol)
   Genes: WP_014449813.1 or WP_041774349.1

14. 3-hydroxyacyl-[acyl-carrier-protein] dehydratase (n-C10:0), EC 4.2.1.59
   (R)-3-Hydroxydecanoyl-[acyl-carrier protein] => H2O + Trans-Dec-2-enoyl-[acyl-carrier protein]  (cytosol)
   Genes: WP_014449621.1

15. Enoyl-[acyl-carrier-protein] reductase (NADH) (n-C10:0), EC 2.3.1.-
   H+ + NADH + Trans-Dec-2-enoyl-[acyl-carrier protein] => Decanoyl-ACP (n-C10:0ACP) + NAD+  (cytosol)
   Genes: WP_014449727.1

16. 3-oxoacyl-[acyl-carrier-protein] synthase (n-C12:0), EC 2.3.1.86
   Decanoyl-ACP (n-C10:0ACP) + H+ + Malonyl-[acyl-carrier protein] => 3-Oxododecanoyl-[acyl-carrier protein] + Acyl carrier protein + CO2  (cytosol)
   Genes: WP_014450095.1 or WP_014450099.1

17. 3-oxoacyl-[acyl-carrier-protein] reductase (n-C12:0), EC 2.3.1.86
   3-Oxododecanoyl-[acyl-carrier protein] + H+ + NADPH <=> (R)-3-Hydroxydodecanoyl-[acyl-carrier protein] + NADP+  (cytosol)
   Genes: WP_014449813.1 or WP_041774349.1

18. 3-hydroxyacyl-[acyl-carrier-protein] dehydratase (n-C12:0), EC 4.2.1.59
   (R)-3-Hydroxydodecanoyl-[acyl-carrier protein] => H2O + Trans-Dodec-2-enoyl-[acyl-carrier protein]  (cytosol)
   Genes: WP_014449621.1

19. Enoyl-[acyl-carrier-protein] reductase (NADH) (n-C12:0), EC 2.3.1.-
   H+ + NADH + Trans-Dodec-2-enoyl-[acyl-carrier protein] => Dodecanoyl-ACP (n-C12:0ACP) + NAD+  (cytosol)
   Genes: WP_014449727.1

20. 3-oxoacyl-[acyl-carrier-protein] synthase (n-C14:0), EC 2.3.1.86
   Dodecanoyl-ACP (n-C12:0ACP) + H+ + Malonyl-[acyl-carrier protein] => 3-Oxotetradecanoyl-[acyl-carrier protein] + Acyl carrier protein + CO2  (cytosol)
   Genes: WP_014450095.1 or WP_014450099.1

21. 3-oxoacyl-[acyl-carrier-protein] reductase (n-C14:0), EC 2.3.1.86
   3-Oxotetradecanoyl-[acyl-carrier protein] + H+ + NADPH <=> (R)-3-Hydroxytetradecanoyl-[acyl-carrier protein] + NADP+  (cytosol)
   Genes: WP_014449813.1 or WP_041774349.1

22. 3-hydroxyacyl-[acyl-carrier-protein] dehydratase (n-C14:0), EC 4.2.1.59
   (R)-3-Hydroxytetradecanoyl-[acyl-carrier protein] => H2O + Trans-Tetradec-2-enoyl-[acyl-carrier protein]  (cytosol)
   Genes: WP_014449621.1

23. Enoyl-[acyl-carrier-protein] reductase (NADH) (n-C14:0), EC 2.3.1.-
   H+ + NADH + Trans-Tetradec-2-enoyl-[acyl-carrier protein] => Myristoyl-ACP (n-C14:0ACP) + NAD+  (cytosol)
   Genes: WP_014449727.1

24. 3-oxoacyl-[acyl-carrier-protein] synthase (n-C16:0), EC 2.3.1.86
   H+ + Malonyl-[acyl-carrier protein] + Myristoyl-ACP (n-C14:0ACP) => 3-Oxohexadecanoyl-[acyl-carrier protein] + Acyl carrier protein + CO2  (cytosol)
   Genes: WP_014450095.1 or WP_014450099.1

25. 3-oxoacyl-[acyl-carrier-protein] reductase (n-C16:0), EC 2.3.1.86
   3-Oxohexadecanoyl-[acyl-carrier protein] + H+ + NADPH <=> R-3-hydroxypalmitoyl-[acyl-carrier protein] + NADP+  (cytosol)
   Genes: WP_014449813.1 or WP_041774349.1

26. 3-hydroxyacyl-[acyl-carrier-protein] dehydratase (n-C16:0), EC 4.2.1.59
   R-3-hydroxypalmitoyl-[acyl-carrier protein] => H2O + Trans-Hexadec-2-enoyl-[acyl-carrier protein]  (cytosol)
   Genes: WP_014449621.1

27. Enoyl-[acyl-carrier-protein] reductase (NADH) (n-C16:0), EC 1.3.1.9
   H+ + NADH + Trans-Hexadec-2-enoyl-[acyl-carrier protein] => NAD+ + Palmitoyl-ACP (n-C16:0ACP)  (cytosol)
   Genes: WP_014449727.1

28. 3-oxoacyl-[acyl-carrier-protein] synthase (n-C18:0), EC 2.3.1.41
   H+ + Malonyl-[acyl-carrier protein] + Palmitoyl-ACP (n-C16:0ACP) => 3-Oxooctadecanoyl-[acyl-carrier protein] + Acyl carrier protein + CO2  (cytosol)
   Genes: WP_014450095.1 or WP_014450099.1

29. 3-oxoacyl-[acyl-carrier-protein] reductase (n-C18:0), EC 1.1.1.100
   3-Oxooctadecanoyl-[acyl-carrier protein] + H+ + NADPH <=> (R)-3-Hydroxyoctadecanoyl-[acyl-carrier protein] + NADP+  (cytosol)
   Genes: WP_014449813.1 or WP_041774349.1

30. 3-hydroxyacyl-[acyl-carrier-protein] dehydratase (n-C18:0), EC 4.2.1.61
   (R)-3-Hydroxyoctadecanoyl-[acyl-carrier protein] => H2O + Trans-octadec-2-enoyl-[acyl-carrier protein]  (cytosol)
   Genes: WP_014449621.1

31. Enoyl-[acyl-carrier-protein] reductase (NADH) (n-C18:0), EC 1.3.1.9
   H+ + NADH + Trans-octadec-2-enoyl-[acyl-carrier protein] => NAD+ + Octadecanoyl-ACP (n-C18:0ACP)  (cytosol)
   Genes: WP_014449727.1

32. Enoyl-[acyl-carrier-protein] reductase (NADPH) (n-C18:0), EC 1.3.1.10
   H+ + NADPH + Trans-octadec-2-enoyl-[acyl-carrier protein] => NADP+ + Octadecanoyl-ACP (n-C18:0ACP)  (cytosol)
   Genes: WP_014449727.1

33. Acyl-[acyl-carrier-protein] synthetase (n-C14:0), EC 6.2.1.20
   Acyl carrier protein + ATP + Tetradecanoate (n-C14:0) => AMP + Myristoyl-ACP (n-C14:0ACP) + Diphosphate  (cytosol)
   Genes: WP_014449820.1 or WP_081495348.1

34. Acyl-[acyl-carrier-protein] synthetase  (n-C14:1), EC 6.2.1.20
   Acyl carrier protein + ATP + Tetradecenoate (n-C14:1) => AMP + Diphosphate + Cis-tetradec-7-enoyl-[acyl-carrier protein] (n-C14:1)  (cytosol)
   Genes: WP_014449820.1 or WP_081495348.1

35. 3-oxoacyl-[acyl-carrier-protein] synthase (n-C16:1), EC 2.3.1.41
   H+ + Malonyl-[acyl-carrier protein] + Cis-tetradec-7-enoyl-[acyl-carrier protein] (n-C14:1) => 3-oxo-cis-palm-9-eoyl-[acyl-carrier protein] + Acyl carrier protein + CO2  (cytosol)
   Genes: WP_014450095.1 or WP_014450099.1

36. 3-oxoacyl-[acyl-carrier-protein] reductase (n-C16:1), EC 1.1.1.100
   3-oxo-cis-palm-9-eoyl-[acyl-carrier protein] + H+ + NADPH => (R)-3-hydroxy-cis-palm-9-eoyl-[acyl-carrier protein] + NADP+  (cytosol)
   Genes: WP_014449813.1 or WP_041774349.1

37. 3-hydroxyacyl-[acyl-carrier-protein] dehydratase (n-C16:1), EC 4.2.1.61
   (R)-3-hydroxy-cis-palm-9-eoyl-[acyl-carrier protein] => H2O + Trans-3-cis-9-palmitoleoyl-[acyl-carrier protein]  (cytosol)
   Genes: WP_014449621.1

38. Enoyl-[acyl-carrier-protein] reductase (NADH) (n-C16:1), EC 1.3.1.9
   H+ + NADH + Trans-3-cis-9-palmitoleoyl-[acyl-carrier protein] => Cis-hexadec-9-enoyl-[acyl-carrier protein] (n-C16:1) + NAD+  (cytosol)
   Genes: WP_014449727.1

39. 3-oxoacyl-[acyl-carrier-protein] synthase (n-C18:1), EC 2.3.1.179
   H+ + Cis-hexadec-9-enoyl-[acyl-carrier protein] (n-C16:1) + Malonyl-[acyl-carrier protein] => 3-oxo-cis-vacc-11-enoyl-[acyl-carrier protein] + Acyl carrier protein + CO2  (cytosol)
   Genes: WP_014450095.1 or WP_014450099.1

40. 3-oxoacyl-[acyl-carrier-protein] reductase (n-C18:1), EC 1.1.1.100
   3-oxo-cis-vacc-11-enoyl-[acyl-carrier protein] + H+ + NADPH => (R)-3-hydroxy-cis-vacc-11-enoyl-[acyl-carrier protein] + NADP+  (cytosol)
   Genes: WP_014449813.1 or WP_041774349.1

41. 3-hydroxyacyl-[acyl-carrier-protein] dehydratase (n-C18:1), EC 4.2.1.61
   (R)-3-hydroxy-cis-vacc-11-enoyl-[acyl-carrier protein] => H2O + Trans-3-cis-11-vacceoyl-[acyl-carrier protein]  (cytosol)
   Genes: WP_014449621.1

42. Enoyl-[acyl-carrier-protein] reductase (NADH) (n-C18:1), EC 1.3.1.9
   H+ + NADH + Trans-3-cis-11-vacceoyl-[acyl-carrier protein] => NAD+ + Cis-octadec-11-enoyl-[acyl-carrier protein] (n-C18:1)  (cytosol)
   Genes: WP_014449727.1

43. Enoyl-[acyl-carrier-protein] reductase (NADPH) (n-C18:1), EC 1.3.1.10
   H+ + NADPH + Trans-3-cis-11-vacceoyl-[acyl-carrier protein] => NADP+ + Cis-octadec-11-enoyl-[acyl-carrier protein] (n-C18:1)  (cytosol)
   Genes: WP_014449727.1

44. Acyl-[acyl-carrier-protein] synthetase  (n-C16:0), EC 6.2.1.20
   Acyl carrier protein + ATP + Hexadecanoate (n-C16:0) => AMP + Palmitoyl-ACP (n-C16:0ACP) + Diphosphate  (cytosol)
   Genes: WP_014449820.1 or WP_081495348.1

45. Acyl-[acyl-carrier-protein] synthetase  (n-C16:1)
   Acyl carrier protein + ATP + Hexadecenoate (n-C16:1) => AMP + Cis-hexadec-9-enoyl-[acyl-carrier protein] (n-C16:1) + Diphosphate  (cytosol)
   Genes: WP_014449820.1 or WP_081495348.1

46. Acyl-[acyl-carrier-protein] synthetase  (n-C18:1)
   Acyl carrier protein + ATP + Octadecenoate (n-C18:1) => AMP + Cis-octadec-11-enoyl-[acyl-carrier protein] (n-C18:1) + Diphosphate  (cytosol)
   Genes: WP_014449820.1 or WP_081495348.1

47. Acyl-[acyl-carrier-protein] synthetase  (n-C18:0), EC 6.2.1.20
   Acyl carrier protein + ATP + Octadecanoate (n-C18:0) => AMP + Octadecanoyl-ACP (n-C18:0ACP) + Diphosphate  (cytosol)
   Genes: WP_014449820.1 or WP_081495348.1

48. Acyl-[acyl-carrier-protein] synthetase  (n-C12:0), EC 6.2.1.
   Acyl carrier protein + ATP + Dodecanoate (n-C12:0) => AMP + Dodecanoyl-ACP (n-C12:0ACP) + Diphosphate  (cytosol)
   Genes: WP_014449820.1 or WP_081495348.1

49. Acyl-[acyl-carrier-protein] synthetase  (n-C10:0), EC 6.2.1.20
   Acyl carrier protein + ATP + Decanoate (n-C10:0) => AMP + Decanoyl-ACP (n-C10:0ACP) + Diphosphate  (cytosol)
   Genes: WP_014449820.1 or WP_081495348.1

50. Fatty-acyl-ACP hydrolase, EC 3.1.2.21
   Decanoyl-ACP (n-C10:0ACP) + H2O => Acyl carrier protein + Decanoate (n-C10:0) + H+  (cytosol)

51. Acyl-[acyl-carrier-protein] synthetase  (n-C8:0), EC 6.2.1.
   Acyl carrier protein + ATP + Octanoate (n-C8:0) => AMP + Octanoyl-ACP (n-C8:0ACP) + Diphosphate  (cytosol)
   Genes: WP_014449820.1 or WP_081495348.1

52. Fatty-acyl-ACP hydrolase, EC 3.1.2.21
   H2O + Octanoyl-ACP (n-C8:0ACP) => Acyl carrier protein + H+ + Octanoate (n-C8:0)  (cytosol)

53. Enoyl-[acyl-carrier-protein] reductase (NADPH) (n-C16:1), EC 1.3.1.10
   H+ + NADPH + Trans-3-cis-9-palmitoleoyl-[acyl-carrier protein] => Cis-hexadec-9-enoyl-[acyl-carrier protein] (n-C16:1) + NADP+  (cytosol)
   Genes: WP_014449727.1

54. Enoyl-[acyl-carrier-protein] reductase (NADPH) (n-C16:0), EC 1.3.1.10
   H+ + NADPH + Trans-Hexadec-2-enoyl-[acyl-carrier protein] => NADP+ + Palmitoyl-ACP (n-C16:0ACP)  (cytosol)
   Genes: WP_014449727.1

55. Enoyl-[acyl-carrier-protein] reductase (NADPH) (n-C14:0), EC 2.3.1.86
   H+ + NADPH + Trans-Tetradec-2-enoyl-[acyl-carrier protein] => Myristoyl-ACP (n-C14:0ACP) + NADP+  (cytosol)
   Genes: WP_014449727.1

56. Enoyl-[acyl-carrier-protein] reductase (NADPH) (n-C12:0), EC 2.3.1.86
   H+ + NADPH + Trans-Dodec-2-enoyl-[acyl-carrier protein] => Dodecanoyl-ACP (n-C12:0ACP) + NADP+  (cytosol)
   Genes: WP_014449727.1

57. Enoyl-[acyl-carrier-protein] reductase (NADPH) (n-C10:0), EC 2.3.1.86
   H+ + NADPH + Trans-Dec-2-enoyl-[acyl-carrier protein] => Decanoyl-ACP (n-C10:0ACP) + NADP+  (cytosol)
   Genes: WP_014449727.1

58. Trans-2-decenoyl-ACP isomerase
   Trans-Dec-2-enoyl-[acyl-carrier protein] <=> Cis-dec-3-enoyl-[acyl-carrier protein] (n-C10:1)  (cytosol)
   Genes: WP_014449621.1

59. 3-oxoacyl-[acyl-carrier-protein] synthase (n-C12:1), EC 2.3.1.41
   Cis-dec-3-enoyl-[acyl-carrier protein] (n-C10:1) + H+ + Malonyl-[acyl-carrier protein] => 3-oxo-cis-dodec-5-enoyl-[acyl-carrier protein] + Acyl carrier protein + CO2  (cytosol)
   Genes: WP_014450095.1 or WP_014450099.1

60. 3-oxoacyl-[acyl-carrier-protein] reductase (n-C12:1), EC 1.1.1.100
   3-oxo-cis-dodec-5-enoyl-[acyl-carrier protein] + H+ + NADPH => (R)-3-hydroxy-cis-dodec-5-enoyl-[acyl-carrier protein] + NADP+  (cytosol)
   Genes: WP_014449813.1 or WP_041774349.1

61. 3-hydroxyacyl-[acyl-carrier-protein] dehydratase (n-C12:1), EC 4.2.1.61
   (R)-3-hydroxy-cis-dodec-5-enoyl-[acyl-carrier protein] => H2O + Trans-3-cis-5-dodecenoyl-[acyl-carrier protein]  (cytosol)
   Genes: WP_014449621.1

62. Enoyl-[acyl-carrier-protein] reductase (NADH) (n-C12:1), EC 1.3.1.9
   H+ + NADH + Trans-3-cis-5-dodecenoyl-[acyl-carrier protein] => Cis-dodec-5-enoyl-[acyl-carrier protein] (n-C12:1) + NAD+  (cytosol)
   Genes: WP_014449727.1

63. 3-oxoacyl-[acyl-carrier-protein] synthase (n-C14:1), EC 2.3.1.41
   Cis-dodec-5-enoyl-[acyl-carrier protein] (n-C12:1) + H+ + Malonyl-[acyl-carrier protein] => 3-oxo-cis-myristol-7-eoyl-[acyl-carrier protein] + Acyl carrier protein + CO2  (cytosol)
   Genes: WP_014450095.1 or WP_014450099.1

64. 3-oxoacyl-[acyl-carrier-protein] reductase (n-C14:1), EC 1.1.1.100
   3-oxo-cis-myristol-7-eoyl-[acyl-carrier protein] + H+ + NADPH => (R)-3-hydroxy-cis-myristol-7-eoyl-[acyl-carrier protein] + NADP+  (cytosol)
   Genes: WP_014449813.1 or WP_041774349.1

65. 3-hydroxyacyl-[acyl-carrier-protein] dehydratase (n-C14:1), EC 4.2.1.61
   (R)-3-hydroxy-cis-myristol-7-eoyl-[acyl-carrier protein] => H2O + Trans-3-cis-7-myristoleoyl-[acyl-carrier protein]  (cytosol)
   Genes: WP_014449621.1

66. Enoyl-[acyl-carrier-protein] reductase (NADH) (n-C14:1), EC 1.3.1.9
   H+ + NADH + Trans-3-cis-7-myristoleoyl-[acyl-carrier protein] => NAD+ + Cis-tetradec-7-enoyl-[acyl-carrier protein] (n-C14:1)  (cytosol)
   Genes: WP_014449727.1

67. Enoyl-[acyl-carrier-protein] reductase (NADPH) (n-C14:1), EC 1.3.1.10
   H+ + NADPH + Trans-3-cis-7-myristoleoyl-[acyl-carrier protein] => NADP+ + Cis-tetradec-7-enoyl-[acyl-carrier protein] (n-C14:1)  (cytosol)
   Genes: WP_014449727.1

68. Enoyl-[acyl-carrier-protein] reductase (NADPH) (n-C12:1), EC 1.3.1.10
   H+ + NADPH + Trans-3-cis-5-dodecenoyl-[acyl-carrier protein] => Cis-dodec-5-enoyl-[acyl-carrier protein] (n-C12:1) + NADP+  (cytosol)
   Genes: WP_014449727.1

69. Enoyl-[acyl-carrier-protein] reductase (NADPH) (n-C8:0), EC 2.3.1.86
   H+ + NADPH + Trans-Oct-2-enoyl-[acyl-carrier protein] => NADP+ + Octanoyl-ACP (n-C8:0ACP)  (cytosol)
   Genes: WP_014449727.1

70. Enoyl-[acyl-carrier-protein] reductase (NADPH) (n-C6:0), EC 2.3.1.86
   H+ + NADPH + Trans-Hex-2-enoyl-[acyl-carrier protein] => Hexanoyl-ACP (n-C6:0ACP) + NADP+  (cytosol)
   Genes: WP_014449727.1

71. Enoyl-[acyl-carrier-protein] reductase (NADPH) (n-C4:0), EC 2.3.1.86
   But-2-enoyl-[acyl-carrier protein] + H+ + NADPH => Butyryl-ACP (n-C4:0ACP) + NADP+  (cytosol)
   Genes: WP_014449727.1

72. D-alanine-D-alanine ligase (reversible), EC 6.3.2.4
   2 D-Alanine + ATP <=> ADP + D-Alanyl-D-alanine + H+ + Phosphate  (cytosol)
   Genes: WP_014449947.1

73. UDP-N-acetylmuramoyl-L-alanyl-D-glutamyl-meso-2,6-diaminopimeloyl-D-alanyl-D-alanine synthetase, EC 6.3.2.10
   D-Alanyl-D-alanine + ATP + UDP-N-acetylmuramoyl-L-alanyl-D-gamma-glutamyl-meso-2,6-diaminopimelate => ADP + H+ + Phosphate + UDP-N-acetylmuramoyl-L-alanyl-D-glutamyl-meso-2,6-diaminopimeloyl-D-alanyl-D-alanine  (cytosol)
   Genes: WP_014449954.1

74. Phospho-N-acetylmuramoyl-pentapeptide-transferase (meso-2,6-diaminopimelate), EC 2.7.8.13
   Undecaprenyl phosphate + UDP-N-acetylmuramoyl-L-alanyl-D-glutamyl-meso-2,6-diaminopimeloyl-D-alanyl-D-alanine => Undecaprenyl-diphospho-N-acetylmuramoyl-L-alanyl-D-glutamyl-meso-2,6-diaminopimeloyl-D-alanyl-D-alanine + UMP  (cytosol)
   Genes: WP_014449953.1

75. UDP-N-acetylglucosamine-N-acetylmuramyl-(pentapeptide)pyrophosphoryl-undecaprenol N-acetylglucosamine transferase, EC 2.4.1.227
   UDP-N-acetyl-D-glucosamine + Undecaprenyl-diphospho-N-acetylmuramoyl-L-alanyl-D-glutamyl-meso-2,6-diaminopimeloyl-D-alanyl-D-alanine => H+ + Undecaprenyl-diphospho-N-acetylmuramoyl-(N-acetylglucosamine)-L-ala-D-glu-meso-2,6-diaminopimeloyl-D-ala-D-ala + UDP  (cytosol)
   Genes: WP_014450083.1 or WP_081495408.1

76. PBP substrate translocator
   Undecaprenyl-diphospho-N-acetylmuramoyl-(N-acetylglucosamine)-L-ala-D-glu-meso-2,6-diaminopimeloyl-D-ala-D-ala [cytosol] <=> Undecaprenyl-diphospho-N-acetylmuramoyl-(N-acetylglucosamine)-L-ala-D-glu-meso-2,6-diaminopimeloyl-D-ala-D-ala [extracellular space]

77. Fatty-acid-CoA thioesterase (octadecenoate)
   H2O + Octadecenoyl-CoA (n-C18:1CoA) => CoA + H+ + Octadecenoate (n-C18:1)  (cytosol)

78. Fatty-acid-CoA ligase (tetradecenoate transport via vectoral Co-A coupling)
   ATP [cytosol] + CoA [cytosol] + H+ [periplasm] + Tetradecenoate (n-C14:1) [periplasm] => AMP [cytosol] + H+ [cytosol] + Diphosphate [cytosol] + Tetradecenoyl-CoA (n-C14:1CoA) [cytosol]

79. Fatty-acid-CoA thioesterase (tetradecenoate)
   H2O + Tetradecenoyl-CoA (n-C14:1CoA) => CoA + H+ + Tetradecenoate (n-C14:1)  (cytosol)

80. Fatty-acid-CoA ligase (hexadecenoate transport via vectoral Co-A coupling)
   ATP [cytosol] + CoA [cytosol] + H+ [periplasm] + Hexadecenoate (n-C16:1) [periplasm] => AMP [cytosol] + H+ [cytosol] + Hexadecenoyl-CoA (n-C16:1CoA) [cytosol] + Diphosphate [cytosol]

81. Fatty-acid-CoA thioesterase (hexadecenoate)
   H2O + Hexadecenoyl-CoA (n-C16:1CoA) => CoA + H+ + Hexadecenoate (n-C16:1)  (cytosol)

82. Fatty-acid-CoA ligase (octadecanoate transport via vectoral Co-A coupling)
   ATP [cytosol] + CoA [cytosol] + H+ [periplasm] + Octadecanoate (n-C18:0) [periplasm] => AMP [cytosol] + H+ [cytosol] + Diphosphate [cytosol] + Stearoyl-CoA (n-C18:0CoA) [cytosol]

83. Glucosamine-1-phosphate N-acetyltransferase, EC 2.3.1.157
   Acetyl-CoA + D-Glucosamine 1-phosphate => N-Acetyl-D-glucosamine 1-phosphate + CoA + H+  (cytosol)
   Genes: WP_014450050.1

84. UDP-N-acetylglucosamine diphosphorylase, EC 2.7.7.23
   N-Acetyl-D-glucosamine 1-phosphate + H+ + UTP => Diphosphate + UDP-N-acetyl-D-glucosamine  (cytosol)
   Genes: WP_014450050.1

85. UDP-N-acetylglucosamine 1-carboxyvinyltransferase, EC 2.5.1.7
   Phosphoenolpyruvate + UDP-N-acetyl-D-glucosamine => Phosphate + UDP-N-acetyl-3-O-(1-carboxyvinyl)-D-glucosamine  (cytosol)
   Genes: WP_014450189.1

86. UDP-N-acetylenolpyruvoylglucosamine reductase, EC 1.3.1.98
   H+ + NADPH + UDP-N-acetyl-3-O-(1-carboxyvinyl)-D-glucosamine => NADP+ + UDP-N-acetylmuramate  (cytosol)
   Genes: WP_014449948.1

87. UDP-N-acetylmuramoyl-L-alanine synthetase, EC 6.3.2.8
   L-Alanine + ATP + UDP-N-acetylmuramate => ADP + H+ + Phosphate + UDP-N-acetylmuramoyl-L-alanine  (cytosol)
   Genes: WP_014449949.1

88. UDP-N-acetylmuramoyl-L-alanyl-D-glutamate synthetase, EC 6.3.2.9
   ATP + D-Glutamate + UDP-N-acetylmuramoyl-L-alanine => ADP + H+ + Phosphate + UDP-N-acetylmuramoyl-L-alanyl-D-glutamate  (cytosol)
   Genes: WP_014449952.1

89. UDP-N-acetylmuramoyl-L-alanyl-D-glutamyl-meso-2,6-diaminopimelate synthetase, EC 6.3.2.13
   Meso-2,6-Diaminoheptanedioate + ATP + UDP-N-acetylmuramoyl-L-alanyl-D-glutamate => ADP + H+ + Phosphate + UDP-N-acetylmuramoyl-L-alanyl-D-gamma-glutamyl-meso-2,6-diaminopimelate  (cytosol)
   Genes: WP_014449955.1

90. Alpha-D-glucose cytidylyltransferase, EC 2.7.7.33
   CTP + D-Glucose 1-phosphate + H+ <=> Diphosphate + CDP-glucose  (cytosol)

91. CDP glucose 4 6 dehydratase, EC 4.2.1.45
   CDP-glucose => H2O + CDP-4-dehydro-6-deoxy-D-glucose  (cytosol)

92. CDP 4 dehydro 6 deoxyglucose reductase
   H+ + NADH + CDP-4-dehydro-6-deoxy-D-glucose => H2O + NAD+ + CDP-4-dehydro-3-6-dideoxy-D-glucose  (cytosol)

93. CDP abequose synthase
   H+ + NADH + CDP-4-dehydro-3-6-dideoxy-D-glucose => NAD+ + CDP-abequose  (cytosol)

94. Glucose-1-phosphate thymidylyltransferase, EC 2.7.7.24
   DTTP + D-Glucose 1-phosphate + H+ => DTDPglucose + Diphosphate  (cytosol)
   Genes: WP_014449009.1

95. DTDPglucose 4,6-dehydratase, EC 4.2.1.46
   DTDPglucose => DTDP-4-dehydro-6-deoxy-D-glucose + H2O  (cytosol)
   Genes: WP_014449008.1 or WP_014449520.1

96. DTDP-4-dehydrorhamnose 3,5-epimerase, EC 5.1.3.13
   DTDP-4-dehydro-6-deoxy-D-glucose => DTDP-4-dehydro-6-deoxy-L-mannose  (cytosol)
   Genes: WP_014449010.1 or WP_014449514.1 or WP_014449516.1

97. DTDP-4-dehydrorhamnose reductase, EC 1.1.1.133
   DTDP-4-dehydro-6-deoxy-L-mannose + H+ + NADPH => DTDP-L-rhamnose + NADP+  (cytosol)
   Genes: WP_014449108.1 or WP_014449513.1

98. UTP-glucose-1-phosphate uridylyltransferase (irreversible), EC 2.7.7.9
   D-Glucose 1-phosphate + H+ + UTP => Diphosphate + UDPglucose  (cytosol)
   Genes: WP_014448414.1

99. UDPglucose 6-dehydrogenase, EC 1.1.1.22
   H2O + 2 NAD+ + UDPglucose => 3 H+ + 2 NADH + UDP-D-glucuronate  (cytosol)
   Genes: WP_014449234.1 or WP_014450382.1

100. Glutamine-fructose-6-phosphate transaminase, EC 2.6.1.16
   D-Fructose 6-phosphate + L-Glutamine => D-Glucosamine 6-phosphate + L-Glutamate  (cytosol)
   Genes: WP_014450381.1

101. Phosphoglucosamine mutase, EC 5.4.2.10
   D-Glucosamine 1-phosphate <=> D-Glucosamine 6-phosphate  (cytosol)
   Genes: WP_014448722.1 or WP_014449979.1

102. Glutamate racemase, EC 5.1.1.3
   D-Glutamate <=> L-Glutamate  (cytosol)
   Genes: WP_014450161.1

103. O-antigen Acetyl-Transferase
   Acetyl-CoA + Undecaprenyl diphosphate galactose-rhamnose-mannose-abequose => CoA + Undecaprenyl diphosphate galactose-rhamnose-mannose-abequose-acetyl  (cytosol)

104. Undecaprenyl-diphosphatase
   H2O + Undecaprenyl diphosphate => H+ + Phosphate + Undecaprenyl phosphate  (cytosol)
   Genes: WP_014449584.1 or WP_041773943.1

105. Undecaprenyl phosphate 4-amino-4-deoxy L-arabinose synthase
   Undecaprenyl phosphate + Uridine 5''-diphospho-{beta}-4-deoxy-4-amino-L-arabinose => Undecaprenyl phosphate-4-amino-4-deoxy-L-arabinose + UDP  (cytosol)

106. Undecaprenyl-diphosphatase (periplasm)
   H2O + Undecaprenyl diphosphate => H+ + Phosphate + Undecaprenyl phosphate  (extracellular space)
   Genes: WP_041773943.1

107. GDP-mannose phyrophosphatase, EC 3.6.1.21
   GDP-D-mannose + H2O => GMP + 2 H+ + D-Mannose 1-phosphate  (cytosol)

108. Mannose-1-phosphate guanylyltransferase (GDP), EC 2.7.7.22
   GDP + H+ + D-Mannose 1-phosphate => GDP-D-mannose + Phosphate  (cytosol)
   Genes: WP_014449814.1